# Glyoxylate and dicarboxylate metabolism - Alteromonas pelagimontana
KEGG pathway apel00630
Organism: Alteromonas pelagimontana (Prokaryotes > Bacteria > other Gammaproteobacteria > Alteromonas)
The steps and any description are KEGG's general ones. This genome's genes are matched to them by orthology.
Class: Metabolism > Carbohydrate metabolism

[Glyoxylate cycle (module M00012, partly present)]
Step 1: Acetyl-CoA + Oxaloacetate <=> Citrate. Citrate + CoA <=> Acetyl-CoA + H2O + Oxaloacetate (R00351, EC 2.3.3.1, 2.3.3.5). Catalysed by citrate synthase: gltA (CA267_018040); 2-methylcitrate synthase: prpC (CA267_004525).
Step 2: Citrate <=> cis-Aconitate. Citrate <=> cis-Aconitate + H2O (R01325, EC 4.2.1.3). Catalysed by aconitate hydratase: acnA (CA267_011430); aconitate hydratase 2 / 2-methylisocitrate dehydratase: acnB (CA267_005570).
Step 3: cis-Aconitate <=> Isocitrate. Isocitrate <=> cis-Aconitate + H2O (R01900, EC 4.2.1.3). Catalysed by aconitate hydratase: acnA; aconitate hydratase 2 / 2-methylisocitrate dehydratase: acnB.
Step 4: Isocitrate => Glyoxylate. Reaction R00479. No gene is listed for this step.
Step 5: Acetyl-CoA + Glyoxylate => (S)-Malate. Reaction R00472 or R00473 then R10612. No gene is listed for this step.
Step 6: (S)-Malate <=> Oxaloacetate. (S)-Malate + NAD+ <=> Oxaloacetate + NADH + H+ (R00342, EC 1.1.1.37). Catalysed by malate dehydrogenase: mdh (CA267_012720).

[Further reactions]
* Acetyl-CoA => Acetoacetyl-CoA. 2 Acetyl-CoA <=> CoA + Acetoacetyl-CoA (R00238, EC 2.3.1.9). Catalysed by acetyl-CoA C-acetyltransferase: CA267_001080.
* Acetoacetyl-CoA => (R)-3-Hydroxybutanoyl-CoA. (R)-3-Hydroxybutanoyl-CoA + NADP+ <=> Acetoacetyl-CoA + NADPH + H+ (R01977, EC 1.1.1.36). Catalysed by acetoacetyl-CoA reductase: phbB (CA267_007360).
* 2-Phosphoglycolate => Glycolate. 2-Phosphoglycolate + H2O <=> Glycolate + Orthophosphate (R01334, EC 3.1.3.18). Catalysed by phosphoglycolate phosphatase: CA267_000910.
* Hydrogen peroxide => Oxygen. 2 Hydrogen peroxide <=> Oxygen + 2 H2O (R00009, EC 1.11.1.6). Catalysed by catalase: CA267_007020, CA267_013250, CA267_013430.
* Glycine => L-Serine. 5,10-Methylenetetrahydrofolate + Glycine + H2O <=> Tetrahydrofolate + L-Serine (R00945, EC 2.1.2.1). Catalysed by glycine hydroxymethyltransferase: CA267_015795.
* Hydroxypyruvate => D-Glycerate. D-Glycerate + NAD+ <=> Hydroxypyruvate + NADH + H+ (R01388, EC 1.1.1.29). Catalysed by glycerate dehydrogenase: CA267_008940.
* D-Glycerate => 3-Phospho-D-glycerate. ATP + D-Glycerate <=> ADP + 3-Phospho-D-glycerate (R01514, EC 2.7.1.31). Catalysed by D-glycerate 3-kinase: CA267_000525.
* Glycine => Ammonia. Glycine + Tetrahydrofolate + NAD+ <=> 5,10-Methylenetetrahydrofolate + Ammonia + CO2 + NADH + H+ (R01221, EC 1.4.1.27). Catalysed by glycine cleavage system P protein (glycine dehydrogenase): gcvP (CA267_003860); dihydrolipoyl dehydrogenase: lpdA (CA267_004000); glycine cleavage system T protein (aminomethyltransferase): gcvT (CA267_003870); glycine cleavage system H protein: gcvH (CA267_003865).
* Glycolate <=> Glyoxylate. Glycolate + NAD+ <=> Glyoxylate + NADH + H+ (R00717, EC 1.1.1.29). Catalysed by glycerate dehydrogenase: CA267_008940.
* L-Glutamate => L-Glutamine. ATP + L-Glutamate + Ammonia <=> ADP + Orthophosphate + L-Glutamine (R00253, EC 6.3.1.2). Catalysed by glutamine synthetase: glnA (CA267_004715).
* Hydroxypyruvate <=> 2-Hydroxy-3-oxopropanoate (R01394, EC 5.3.1.22). Catalysed by hydroxypyruvate isomerase: CA267_011465.
* Acetate => Acetyl-CoA. ATP + Acetate + CoA <=> AMP + Diphosphate + Acetyl-CoA (R00235, EC 6.2.1.1). Catalysed by acetyl-CoA synthetase: acs (CA267_012585).
* 4-Hydroxy-2-oxoglutarate <=> Pyruvate + Glyoxylate (R00470, EC 4.1.3.42). Catalysed by 2-dehydro-3-deoxyphosphogluconate aldolase / (4S)-4-hydroxy-2-oxoglutarate aldolase: eda (CA267_010175), CA267_017595.
* N-Formylderivatives => Formate. 10-Formyltetrahydrofolate + H2O <=> Formate + Tetrahydrofolate (R00944, EC 3.5.1.10). Catalysed by formyltetrahydrofolate deformylase: purU (CA267_007375).

[Compounds on the reference map, across all species]
Oxygen; CO2; Ammonia; Pyruvate; Acetyl-CoA; L-Glutamate; 2-Oxoglutarate; Hydrogen peroxide; Acetate; Oxaloacetate; Glycine; Succinate; Glyoxylate; Formate; L-Glutamine; L-Serine; Succinyl-CoA; Propanoyl-CoA; Glycerone phosphate; Butanoyl-CoA; (S)-Malate; Citrate; Glycolate; Hydroxypyruvate; 3-Phospho-D-glycerate; Oxalate; D-Glycerate; Glycolaldehyde; Isocitrate; Oxalyl-CoA; Acetoacetyl-CoA; cis-Aconitate; meso-Tartaric acid; 2-Phospho-D-glycerate; (S)-Methylmalonyl-CoA; Formyl-CoA; Crotonoyl-CoA; Pentanoyl-CoA; (R,R)-Tartaric acid; Dihydroxyfumarate; 2-Phosphoglycolate; 4-Hydroxy-2-oxoglutarate; 2-Hydroxy-3-oxopropanoate; D-Ribulose 1,5-bisphosphate; (R)-Methylmalonyl-CoA; Ethylene glycol; Mesaconate; 3-Ethylmalate; 3-Oxalomalate; 3-Propylmalate; Formyl phosphate; 2-Hydroxy-3-oxoadipate; 2-Hydroxy-3-oxosuccinate; trans-2,3-Epoxysuccinate; (R)-3-Hydroxybutanoyl-CoA; L-threo-3-Methylaspartate; L-Malyl-CoA; L-erythro-3-Methylmalyl-CoA; 2-Methylfumaryl-CoA; N-Formylderivatives; (2S)-Ethylmalonyl-CoA; (2S)-Methylsuccinyl-CoA; (2R)-Ethylmalonyl-CoA; D-Ribulose 1-phosphate

[Modules complete in this genome]
* Glycine cleavage system (M00621)

[Related pathways]
* Glycolysis / Gluconeogenesis; Citrate cycle (TCA cycle); Pentose phosphate pathway; Ascorbate and aldarate metabolism; Fatty acid degradation; Purine metabolism; Alanine, aspartate and glutamate metabolism; Glycine, serine and threonine metabolism; Pyruvate metabolism; Carbon fixation by Calvin cycle; Vitamin B6 metabolism; Nitrogen metabolism
